Organism: Haplochromis burtoni. Proteins placed by automatic annotation (unreviewed entries).

Member: alpha-1,3-mannosyl-glycoprotein 2-beta-N-acetylglucosaminyltransferase (EC 2.4.1.101). Genes: ENSHBUG00000009888.1 (A0A3Q2VBX8), ENSHBUG00000002418.1 (A0A3Q2WAS4)
  N(4)-(alpha-D-Man-(1->3)-[alpha-D-Man-(1->3)-[alpha-D-Man-(1->6)]-alpha-D-Man-(1->6)]-beta-D-Man-(1->4)-beta-D-GlcNAc-(1->4)-beta-D-GlcNAc)-L-asparaginyl-[protein] (N-glucan mannose isomer 5A1,2) + UDP-N-acetyl-alpha-D-glucosamine = N(4)-{beta-D-GlcNAc-(1->2)-alpha-D-Man-(1->3)-[alpha-D-Man-(1->3)-[alpha-D-Man-(1->6)]-alpha-D-Man-(1->6)]-beta-D-Man-(1->4)-beta-D-GlcNAc-(1->4)-beta-D-GlcNAc}-L-asparaginyl-[protein] + UDP + H(+) [RHEA:11456]
Member: glycoprotein 6-alpha-L-fucosyltransferase (EC 2.4.1.68). Genes: ENSHBUG00000018737.1 (A0A3Q2XAU7)
  N(4)-{beta-D-GlcNAc-(1->2)-alpha-D-Man-(1->3)-[beta-D-GlcNAc-(1->2)-alpha-D-Man-(1->6)]-beta-D-Man-(1->4)-beta-D-GlcNAc-(1->4)-beta-D-GlcNAc}-L-asparaginyl-[protein] + GDP-beta-L-fucose = an N(4)-{beta-D-GlcNAc-(1->2)-alpha-D-Man-(1->3)-[beta-D-GlcNAc-(1->2)-alpha-D-Man-(1->6)]-beta-D-Man-(1->4)-beta-D-GlcNAc-(1->4)-[alpha-L-Fuc-(1->6)]-beta-D-GlcNAc}-L-asparaginyl-[protein] + GDP + H(+) [RHEA:12985]
Member: UDP-N-acetylglucosamine--dolichyl-phosphate N-acetylglucosaminephosphotransferase (EC 2.7.8.15). Genes: ENSHBUG00000023367.1 (A0A3Q2W6F0)
  a di-trans,poly-cis-dolichyl phosphate + UDP-N-acetyl-alpha-D-glucosamine = an N-acetyl-alpha-D-glucosaminyl-diphospho-di-trans,poly-cis-dolichol + UMP [RHEA:13289]
Member: dolichyldiphosphatase (EC 3.6.1.43). Genes: ENSHBUG00000008718.1 (A0A3Q2V7W7)
  a di-trans,poly-cis-dolichyl diphosphate + H2O = a di-trans,poly-cis-dolichyl phosphate + phosphate + H(+) [RHEA:14385]
Member: N-acetylgalactosaminide beta-1,3-galactosyltransferase (EC 2.4.1.122). Genes: ENSHBUG00000014726.1 (A0A3Q2VNR2), ENSHBUG00000004064.1 (A0A3Q2WMP2)
  an N-acetyl-alpha-D-galactosaminyl derivative + UDP-alpha-D-galactose = a beta-D-galactosyl-(1->3)-N-acetyl-alpha-D-galactosaminyl derivative + UDP + H(+) [RHEA:15621]
Member: alpha-1,6-mannosyl-glycoprotein 6-beta-N-acetylglucosaminyltransferase (EC 2.4.1.155). Genes: ENSHBUG00000003797.1 (A0A3Q2UXH8), ENSHBUG00000015239.1 (A0A3Q2VN10), ENSHBUG00000019963.1 (A0A3Q2W0J5), ENSHBUG00000017459.1 (A0A3Q3C7A3)
  N(4)-{beta-D-GlcNAc-(1->2)-[beta-D-GlcNAc-(1->4)]-alpha-D-Man-(1->3)-[beta-D-GlcNAc-(1->2)-alpha-D-Man-(1->6)]-beta-D-Man-(1->4)-beta-D-GlcNAc-(1->4)-beta-D-GlcNAc}-L-asparaginyl-[protein] + UDP-N-acetyl-alpha-D-glucosamine = N(4)-{beta-D-GlcNAc-(1->2)-[beta-D-GlcNAc-(1->4)]-alpha-D-Man-(1->3)-[beta-D-GlcNAc-(1->2)-[beta-D-GlcNAc-(1->6)]-alpha-D-Man-(1->6)]-beta-D-Man-(1->4)-beta-D-GlcNAc-(1->4)-beta-D-GlcNAc}-L-asparaginyl-[protein] + UDP + H(+) [RHEA:16921]
Member: dolichyl-phosphate-mannose--protein mannosyltransferase (EC 2.4.1.109). Genes: ENSHBUG00000018055.1 (A0A3Q2VVQ1)
  a di-trans,poly-cis-dolichyl beta-D-mannosyl phosphate + L-seryl-[protein] = 3-O-(alpha-D-mannosyl)-L-seryl-[protein] + a di-trans,poly-cis-dolichyl phosphate + H(+) [RHEA:17377]
  a di-trans,poly-cis-dolichyl beta-D-mannosyl phosphate + L-threonyl-[protein] = 3-O-(alpha-D-mannosyl)-L-threonyl-[protein] + a di-trans,poly-cis-dolichyl phosphate + H(+) [RHEA:53396]
Member: N-acetyllactosamine synthase (EC 2.4.1.90). Genes: ENSHBUG00000010889.1 (A0A3Q2VMH5), ENSHBUG00000021287.1 (A0A3Q2W1Q3), ENSHBUG00000005794.1 (A0A3Q2WG75), ENSHBUG00000023434.1 (A0A3Q3D127)
  N-acetyl-D-glucosamine + UDP-alpha-D-galactose = beta-D-galactosyl-(1->4)-N-acetyl-D-glucosamine + UDP + H(+) [RHEA:17745]
Member: N-acetyllactosamine synthase (EC 2.4.1.90); neolactotriaosylceramide beta-1,4-galactosyltransferase (EC 2.4.1.275); beta-N-acetylglucosaminylglycopeptide beta-1,4-galactosyltransferase (EC 2.4.1.38). Genes: ENSHBUG00000007336.1 (A0A3Q2WGX3)
  N-acetyl-D-glucosamine + UDP-alpha-D-galactose = beta-D-galactosyl-(1->4)-N-acetyl-D-glucosamine + UDP + H(+) [RHEA:17745]
  a beta-D-GlcNAc-(1->3)-beta-D-Gal-(1->4)-beta-D-Glc-(1<->1)-Cer(d18:1(4E)) + UDP-alpha-D-galactose = a neolactoside nLc4Cer(d18:1(4E)) + UDP + H(+) [RHEA:31499]
  an N-acetyl-beta-D-glucosaminyl derivative + UDP-alpha-D-galactose = a beta-D-galactosyl-(1->4)-N-acetyl-beta-D-glucosaminyl derivative + UDP + H(+) [RHEA:22932]
  a beta-D-glucosylceramide + UDP-alpha-D-galactose = a beta-D-galactosyl-(1->4)-beta-D-glucosyl-(1<->1)-ceramide + UDP + H(+) [RHEA:62552]
  a neolactoside IV(3)-beta-GlcNAc-nLc4Cer + UDP-alpha-D-galactose = a neolactoside nLc6Cer + UDP + H(+) [RHEA:62548]
Member: N-acetylglucosaminyl-proteoglycan 4-beta-glucuronosyltransferase (EC 2.4.1.225); glucuronosyl-N-acetylglucosaminyl-proteoglycan 4-alpha-N-acetylglucosaminyltransferase (EC 2.4.1.224). Genes: ENSHBUG00000023186.1 (A0A3Q2W7F7), ENSHBUG00000012541.1 (A0A3Q2WQ23), ENSHBUG00000022904.1 (A0A3Q2X7Z4)
  3-O-{alpha-D-GlcNAc-[(1->4)-beta-D-GlcA-(1->4)-alpha-D-GlcNAc](n)-(1->4)-beta-D-GlcA-(1->3)-beta-D-Gal-(1->3)-beta-D-Gal-(1->4)-beta-D-Xyl}-L-seryl-[protein] + UDP-alpha-D-glucuronate = 3-O-{[(1->4)-beta-D-GlcA-(1->4)-alpha-D-GlcNAc](n+1)-(1->4)-beta-D-GlcA-(1->3)-beta-D-Gal-(1->3)-beta-D-Gal-(1->4)-beta-D-Xyl}-L-seryl-[protein] + UDP + H(+) [RHEA:20908]
  3-O-{[(1->4)-beta-D-GlcA-(1->4)-alpha-D-GlcNAc](n)-(1->4)-beta-D-GlcA-(1->3)-beta-D-Gal-(1->3)-beta-D-Gal-(1->4)-beta-D-Xyl}-L-seryl-[protein] + UDP-N-acetyl-alpha-D-glucosamine = 3-O-{alpha-D-GlcNAc-[(1->4)-beta-D-GlcA-(1->4)-alpha-D-GlcNAc](n)-(1->4)-beta-D-GlcA-(1->3)-beta-D-Gal-(1->3)-beta-D-Gal-(1->4)-beta-D-Xyl}-L-seryl-[protein] + UDP + H(+) [RHEA:16213]
Member: dolichyl-diphosphooligosaccharide--protein glycotransferase (EC 2.4.99.18). Genes: ENSHBUG00000018980.1 (A0A3Q2VWH4), ENSHBUG00000019807.1 (A0A3Q2VY78), ENSHBUG00000019707.1 (A0A3Q2X1V3)
  a di-trans,poly-cis-dolichyl diphosphooligosaccharide + L-asparaginyl-[protein] = N(4)-(oligosaccharide-(1->4)-N-acetyl-beta-D-glucosaminyl-(1->4)-N-acetyl-beta-D-glucosaminyl)-L-asparaginyl-[protein] + a di-trans,poly-cis-dolichyl diphosphate + H(+) [RHEA:22980]
Member: galactosylgalactosylxylosylprotein 3-beta-glucuronosyltransferase (EC 2.4.1.135). Genes: ENSHBUG00000004896.1 (A0A3Q2UZD6), ENSHBUG00000016560.1 (A0A3Q2VQZ7), ENSHBUG00000020773.1 (A0A3Q2WAZ5), ENSHBUG00000016326.1 (A0A3Q2WVJ7)
  3-O-(beta-D-galactosyl-(1->3)-beta-D-galactosyl-(1->4)-beta-D-xylosyl)-L-seryl-[protein] + UDP-alpha-D-glucuronate = 3-O-(beta-D-GlcA-(1->3)-beta-D-Gal-(1->3)-beta-D-Gal-(1->4)-beta-D-Xyl)-L-seryl-[protein] + UDP + H(+) [RHEA:24168]
Member: GDP-Man:Man2GlcNAc2-PP-dolichol alpha-1,6-mannosyltransferase (EC 2.4.1.257); GDP-Man:Man1GlcNAc2-PP-dolichol alpha-1,3-mannosyltransferase (EC 2.4.1.132). Genes: ENSHBUG00000016349.1 (A0A3Q2VQH2)
  an alpha-D-Man-(1->3)-beta-D-Man-(1->4)-beta-D-GlcNAc-(1->4)-alpha-D-GlcNAc-diphospho-di-trans,poly-cis-dolichol + GDP-alpha-D-mannose = an alpha-D-Man-(1->3)-[alpha-D-Man-(1->6)]-beta-D-Man-(1->4)-beta-D-GlcNAc-(1->4)-alpha-D-GlcNAc-diphospho-di-trans,poly-cis-dolichol + GDP + H(+) [RHEA:29519]
  a beta-D-Man-(1->4)-beta-D-GlcNAc-(1->4)-alpha-D-GlcNAc-diphospho-di-trans,poly-cis-dolichol + GDP-alpha-D-mannose = an alpha-D-Man-(1->3)-beta-D-Man-(1->4)-beta-D-GlcNAc-(1->4)-alpha-D-GlcNAc-diphospho-di-trans,poly-cis-dolichol + GDP + H(+) [RHEA:29515]
  an alpha-D-Man-(1->6)-beta-D-Man-(1->4)-beta-D-GlcNAc-(1->4)-alpha-D-GlcNAc-diphospho-di-trans,poly-cis-dolichol + GDP-alpha-D-mannose = an alpha-D-Man-(1->3)-[alpha-D-Man-(1->6)]-beta-D-Man-(1->4)-beta-D-GlcNAc-(1->4)-alpha-D-GlcNAc-diphospho-di-trans,poly-cis-dolichol + GDP + H(+) [RHEA:79027]
  a beta-D-Man-(1->4)-beta-D-GlcNAc-(1->4)-alpha-D-GlcNAc-diphospho-di-trans,poly-cis-dolichol + GDP-alpha-D-mannose = an alpha-D-Man-(1->6)-beta-D-Man-(1->4)-beta-D-GlcNAc-(1->4)-alpha-D-GlcNAc-diphospho-di-trans,poly-cis-dolichol + GDP + H(+) [RHEA:79023]
Member: GDP-Man:Man3GlcNAc2-PP-dolichol alpha-1,2-mannosyltransferase (EC 2.4.1.131). Genes: ENSHBUG00000000807.1 (A0A3Q2WAD7)
  an alpha-D-Man-(1->3)-[alpha-D-Man-(1->6)]-beta-D-Man-(1->4)-beta-D-GlcNAc-(1->4)-alpha-D-GlcNAc-diphospho-di-trans,poly-cis-dolichol + 2 GDP-alpha-D-mannose = an alpha-D-Man-(1->2)-alpha-D-Man-(1->2)-alpha-D-Man-(1->3)-[alpha-D-Man-(1->6)]-beta-D-Man-(1->4)-beta-D-GlcNAc-(1->4)-alpha-D-GlcNAc-diphospho-di-trans,poly-cis-dolichol + 2 GDP + 2 H(+) [RHEA:29523]
Member: dolichyl-P-Man:Man5GlcNAc2-PP-dolichol alpha-1,3-mannosyltransferase (EC 2.4.1.258). Genes: ENSHBUG00000023119.1 (A0A3Q2X8B8)
  an alpha-D-Man-(1->2)-alpha-D-Man-(1->2)-alpha-D-Man-(1->3)-[alpha-D-Man-(1->6)]-beta-D-Man-(1->4)-beta-D-GlcNAc-(1->4)-alpha-D-GlcNAc-diphospho-di-trans,poly-cis-dolichol + a di-trans,poly-cis-dolichyl beta-D-mannosyl phosphate = an alpha-D-Man-(1->2)-alpha-D-Man-(1->2)-alpha-D-Man-(1->3)-[alpha-D-Man-(1->3)-alpha-D-Man-(1->6)]-beta-D-Man-(1->4)-beta-D-GlcNAc-(1->4)-alpha-D-GlcNAc-diphospho-di-trans,poly-cis-dolichol + a di-trans,poly-cis-dolichyl phosphate + H(+) [RHEA:29527]
Member: dolichyl-P-Man:Man7GlcNAc2-PP-dolichol alpha-1,6-mannosyltransferase (EC 2.4.1.260). Genes: ENSHBUG00000004004.1 (A0A3Q2WE15)
  an alpha-D-Man-(1->2)-alpha-D-Man-(1->2)-alpha-D-Man-(1->3)-[alpha-D-Man-(1->2)-alpha-D-Man-(1->3)-alpha-D-Man-(1->6)]-beta-D-Man-(1->4)-beta-D-GlcNAc-(1->4)-alpha-D-GlcNAc-diphospho-di-trans,poly-cis-dolichol + a di-trans,poly-cis-dolichyl beta-D-mannosyl phosphate = an alpha-D-Man-(1->2)-alpha-D-Man-(1->2)-alpha-D-Man-(1->3)-[alpha-D-Man-(1->2)-alpha-D-Man-(1->3)-[alpha-D-Man-(1->6)]-alpha-D-Man-(1->6)]-beta-D-Man-(1->4)-beta-D-GlcNAc-(1->4)-alpha-D-GlcNAc-diphospho-di-trans,poly-cis-dolichol + a di-trans,poly-cis-dolichyl phosphate + H(+) [RHEA:29535]
Member: dolichyl-P-Glc:Man9GlcNAc2-PP-dolichol alpha-1,3-glucosyltransferase (EC 2.4.1.267). Genes: ENSHBUG00000020588.1 (A0A3Q2W256)
  an alpha-D-Man-(1->2)-alpha-D-Man-(1->2)-alpha-D-Man-(1->3)-[alpha-D-Man-(1->2)-alpha-D-Man-(1->3)-[alpha-D-Man-(1->2)-alpha-D-Man-(1->6)]-alpha-D-Man-(1->6)]-beta-D-Man-(1->4)-beta-D-GlcNAc-(1->4)-alpha-D-GlcNAc-diphospho-di-trans,poly-cis-dolichol + a di-trans,poly-cis-dolichyl beta-D-glucosyl phosphate = an alpha-D-Glc-(1->3)-alpha-D-Man-(1->2)-alpha-D-Man-(1->2)-alpha-D-Man-(1->3)-[alpha-D-Man-(1->2)-alpha-D-Man-(1->3)-[alpha-D-Man-(1->2)-alpha-D-Man-(1->6)]-alpha-D-Man-(1->6)]-beta-D-Man-(1->4)-beta-D-GlcNAc-(1->4)-alpha-D-GlcNAc-diphospho-di-trans,poly-cis-dolichol + a di-trans,poly-cis-dolichyl phosphate + H(+) [RHEA:30635]
Member: glucosylceramide beta-1,4-galactosyltransferase (EC 2.4.1.274). Genes: ENSHBUG00000002363.1 (A0A3Q2UUF1), ENSHBUG00000005309.1 (A0A3Q2V161)
  a beta-D-glucosyl-(1<->1')-N-acylsphing-4-enine + UDP-alpha-D-galactose = a beta-D-Gal-(1->4)-beta-D-Glc-(1<->1)-Cer(d18:1(4E)) + UDP + H(+) [RHEA:31495]
Member: protein O-mannose beta-1,4-N-acetylglucosaminyltransferase (EC 2.4.1.312). Genes: ENSHBUG00000021137.1 (A0A3Q2X300)
  3-O-(alpha-D-mannosyl)-L-threonyl-[protein] + UDP-N-acetyl-alpha-D-glucosamine = 3-O-(N-acetyl-beta-D-glucosaminyl-(1->4)-alpha-D-mannosyl)-L-threonyl-[protein] + UDP + H(+) [RHEA:37663]
Member. Genes: ENSHBUG00000001052.1 (A0A3Q2WW02)
  3-O-[beta-D-Xyl-(1->4)-Rib-ol-P-Rib-ol-P-3-beta-D-GalNAc-(1->3)-beta-D-GlcNAc-(1->4)-(O-6-P-alpha-D-Man)]-Thr-[protein] + UDP-alpha-D-glucuronate = 3-O-[beta-D-GlcA-(1->3)-beta-D-Xyl-(1->4)-Rib-ol-P-Rib-ol-P-3-beta-D-GalNAc-(1->3)-beta-D-GlcNAc-(1->4)-(O-6-P-alpha-D-Man)]-Thr-[protein] + UDP + H(+) [RHEA:46860]
Member: polypeptide N-acetylgalactosaminyltransferase (EC 2.4.1.41). Genes: ENSHBUG00000002453.1 (A0A3Q2UUI0), ENSHBUG00000005815.1 (A0A3Q2V184), ENSHBUG00000018559.1 (A0A3Q2VVK5), ENSHBUG00000000976.1 (A0A3Q2VYE9), ENSHBUG00000023617.1 (A0A3Q2WHP3), ENSHBUG00000009696.1 (A0A3Q2WLT6), ENSHBUG00000013816.1 (A0A3Q2WRT0), ENSHBUG00000013862.1 (A0A3Q3C2K9)
  L-threonyl-[protein] + UDP-N-acetyl-alpha-D-galactosamine = a 3-O-[N-acetyl-alpha-D-galactosaminyl]-L-threonyl-[protein] + UDP + H(+) [RHEA:52424]
  L-seryl-[protein] + UDP-N-acetyl-alpha-D-galactosamine = a 3-O-[N-acetyl-alpha-D-galactosaminyl]-L-seryl-[protein] + UDP + H(+) [RHEA:23956]
Member: ditrans,polycis-polyprenyl diphosphate synthase [(2E,6E)-farnesyl diphosphate specific] (EC 2.5.1.87). Genes: ENSHBUG00000001303.1 (A0A3Q2UZL7)
  n isopentenyl diphosphate + (2E,6E)-farnesyl diphosphate = a di-trans,poly-cis-polyprenyl diphosphate + n diphosphate [RHEA:53008]
Member: dolichyl-phosphate-mannose--protein mannosyltransferase (EC 2.4.1.109). Genes: ENSHBUG00000011067.1 (A0A3Q2VMT3)
  a di-trans,poly-cis-dolichyl beta-D-mannosyl phosphate + L-threonyl-[protein] = 3-O-(alpha-D-mannosyl)-L-threonyl-[protein] + a di-trans,poly-cis-dolichyl phosphate + H(+) [RHEA:53396]
  a di-trans,poly-cis-dolichyl beta-D-mannosyl phosphate + L-seryl-[protein] = 3-O-(alpha-D-mannosyl)-L-seryl-[protein] + a di-trans,poly-cis-dolichyl phosphate + H(+) [RHEA:17377]
Member. Genes: ENSHBUG00000011075.1 (A0A3Q2VDF1)
  an N-acetyl-alpha-neuraminyl-(2->3)-beta-D-galactosyl-(1->4)-N-acetyl-beta-D-glucosaminyl derivative + GDP-beta-L-fucose = an alpha-Neu5Ac-(2->3)-beta-D-Gal-(1->4)-[alpha-L-Fuc-(1->3)]-beta-D-GlcNAc derivative + GDP + H(+) [RHEA:56076]
Member: 4-galactosyl-N-acetylglucosaminide 3-alpha-L-fucosyltransferase (EC 2.4.1.152). Genes: ENSHBUG00000007402.1 (A0A3Q3BTD1)
  an N-acetyl-alpha-neuraminyl-(2->3)-beta-D-galactosyl-(1->4)-N-acetyl-beta-D-glucosaminyl derivative + GDP-beta-L-fucose = an alpha-Neu5Ac-(2->3)-beta-D-Gal-(1->4)-[alpha-L-Fuc-(1->3)]-beta-D-GlcNAc derivative + GDP + H(+) [RHEA:56076]
  a beta-D-galactosyl-(1->4)-N-acetyl-beta-D-glucosaminyl derivative + GDP-beta-L-fucose = a beta-D-galactosyl-(1->4)-[alpha-L-fucosyl-(1->3)]-N-acetyl-beta-D-glucosaminyl derivative + GDP + H(+) [RHEA:14257]
  a neolactoside nLc4Cer + GDP-beta-L-fucose = a neolactoside III(3)-alpha-Fuc-nLc4Cer + GDP + H(+) [RHEA:48376]
  an alpha-Neu5Ac-(2->3)-beta-D-Gal-(1->4)-beta-D-GlcNAc-(1->3)-beta-D-Gal-(1->4)-beta-D-GlcNAc derivative + GDP-beta-L-fucose = an alpha-Neu5Ac-(2->3)-beta-D-Gal-(1->4)-beta-D-GlcNAc-(1->3)-beta-D-Gal-(1->4)-[alpha-L-Fuc-(1->3)]-beta-D-GlcNAc derivative + GDP + H(+) [RHEA:68044]
  alpha-D-galactosyl-(1->3)-beta-D-galactosyl-(1->4)-N-acetyl-beta-D-glucosaminyl-(1->3)-beta-D-galactosyl-(1->4)-beta-D-glucosyl-(1<->1')-ceramide + GDP-beta-L-fucose = a neolactoside IV(3)-alpha-Gal,III(3)-alpha-Fuc-nLc4Cer + GDP + H(+) [RHEA:48380]
  alpha-N-glycoloylneuraminosyl-(2->3)-beta-D-galactosyl-(1->4)-N-acetyl-beta-D-glucosaminyl-(1->3)-beta-D-galactosyl-(1->4)-N-acetyl-beta-D-glucosaminyl-(1->3)-beta-D-galactosyl-(1->4)-beta-D-glucosyl-(1<->1')-ceramide + GDP-beta-L-fucose = alpha-N-glycoloylneuraminosyl-(2->3)-beta-D-galactosyl-(1->4)-N-acetyl-beta-D-glucosaminyl-(1->3)-beta-D-galactosyl-(1->4)-[alpha-L-fucosyl-(1->3)]-N-acetyl-beta-D-glucosaminyl-(1->3)-beta-D-galactosyl-(1->4)-beta-D-glucosyl-(1<->1')-ceramide + GDP + H(+) [RHEA:48388]
  an alpha-L-Fuc-(1->2)-beta-D-Gal-(1->4)-beta-D-GlcNAc derivative + GDP-beta-L-fucose = an alpha-L-Fuc-(1->2)-beta-D-Gal-(1->4)-[alpha-L-Fuc-(1->3)]-beta-D-GlcNAc derivative + GDP + H(+) [RHEA:77191]
  beta-D-Gal-(1->4)-beta-D-GlcNAc-(1->3)-beta-D-Gal-(1->4)-D-Glc + GDP-beta-L-fucose = beta-D-Gal-(1->4)-[alpha-L-Fuc-(1->3)]-beta-D-GlcNAc-(1->3)-beta-D-Gal-(1->4)-D-Glc + GDP + H(+) [RHEA:77187]
Member: 4-galactosyl-N-acetylglucosaminide 3-alpha-L-fucosyltransferase (EC 2.4.1.152). Genes: ENSHBUG00000007402.1 (A0A3Q2WIX4)
  an N-acetyl-alpha-neuraminyl-(2->3)-beta-D-galactosyl-(1->4)-N-acetyl-beta-D-glucosaminyl derivative + GDP-beta-L-fucose = an alpha-Neu5Ac-(2->3)-beta-D-Gal-(1->4)-[alpha-L-Fuc-(1->3)]-beta-D-GlcNAc derivative + GDP + H(+) [RHEA:56076]
  a beta-D-galactosyl-(1->4)-N-acetyl-beta-D-glucosaminyl derivative + GDP-beta-L-fucose = a beta-D-galactosyl-(1->4)-[alpha-L-fucosyl-(1->3)]-N-acetyl-beta-D-glucosaminyl derivative + GDP + H(+) [RHEA:14257]
  a neolactoside nLc4Cer + GDP-beta-L-fucose = a neolactoside III(3)-alpha-Fuc-nLc4Cer + GDP + H(+) [RHEA:48376]
  an alpha-Neu5Ac-(2->3)-beta-D-Gal-(1->4)-beta-D-GlcNAc-(1->3)-beta-D-Gal-(1->4)-beta-D-GlcNAc derivative + GDP-beta-L-fucose = an alpha-Neu5Ac-(2->3)-beta-D-Gal-(1->4)-beta-D-GlcNAc-(1->3)-beta-D-Gal-(1->4)-[alpha-L-Fuc-(1->3)]-beta-D-GlcNAc derivative + GDP + H(+) [RHEA:68044]
  alpha-N-glycoloylneuraminosyl-(2->3)-beta-D-galactosyl-(1->4)-N-acetyl-beta-D-glucosaminyl-(1->3)-beta-D-galactosyl-(1->4)-N-acetyl-beta-D-glucosaminyl-(1->3)-beta-D-galactosyl-(1->4)-beta-D-glucosyl-(1<->1')-ceramide + GDP-beta-L-fucose = alpha-N-glycoloylneuraminosyl-(2->3)-beta-D-galactosyl-(1->4)-N-acetyl-beta-D-glucosaminyl-(1->3)-beta-D-galactosyl-(1->4)-[alpha-L-fucosyl-(1->3)]-N-acetyl-beta-D-glucosaminyl-(1->3)-beta-D-galactosyl-(1->4)-beta-D-glucosyl-(1<->1')-ceramide + GDP + H(+) [RHEA:48388]
  alpha-D-galactosyl-(1->3)-beta-D-galactosyl-(1->4)-N-acetyl-beta-D-glucosaminyl-(1->3)-beta-D-galactosyl-(1->4)-beta-D-glucosyl-(1<->1')-ceramide + GDP-beta-L-fucose = a neolactoside IV(3)-alpha-Gal,III(3)-alpha-Fuc-nLc4Cer + GDP + H(+) [RHEA:48380]
  beta-D-Gal-(1->4)-beta-D-GlcNAc-(1->3)-beta-D-Gal-(1->4)-D-Glc + GDP-beta-L-fucose = beta-D-Gal-(1->4)-[alpha-L-Fuc-(1->3)]-beta-D-GlcNAc-(1->3)-beta-D-Gal-(1->4)-D-Glc + GDP + H(+) [RHEA:77187]
  an alpha-L-Fuc-(1->2)-beta-D-Gal-(1->4)-beta-D-GlcNAc derivative + GDP-beta-L-fucose = an alpha-L-Fuc-(1->2)-beta-D-Gal-(1->4)-[alpha-L-Fuc-(1->3)]-beta-D-GlcNAc derivative + GDP + H(+) [RHEA:77191]
Member: 4-galactosyl-N-acetylglucosaminide 3-alpha-L-fucosyltransferase (EC 2.4.1.152). Genes: ENSHBUG00000007402.1 (A0A3Q2V5I0)
  an N-acetyl-alpha-neuraminyl-(2->3)-beta-D-galactosyl-(1->4)-N-acetyl-beta-D-glucosaminyl derivative + GDP-beta-L-fucose = an alpha-Neu5Ac-(2->3)-beta-D-Gal-(1->4)-[alpha-L-Fuc-(1->3)]-beta-D-GlcNAc derivative + GDP + H(+) [RHEA:56076]
  a beta-D-galactosyl-(1->4)-N-acetyl-beta-D-glucosaminyl derivative + GDP-beta-L-fucose = a beta-D-galactosyl-(1->4)-[alpha-L-fucosyl-(1->3)]-N-acetyl-beta-D-glucosaminyl derivative + GDP + H(+) [RHEA:14257]
  a neolactoside nLc4Cer + GDP-beta-L-fucose = a neolactoside III(3)-alpha-Fuc-nLc4Cer + GDP + H(+) [RHEA:48376]
  an alpha-Neu5Ac-(2->3)-beta-D-Gal-(1->4)-beta-D-GlcNAc-(1->3)-beta-D-Gal-(1->4)-beta-D-GlcNAc derivative + GDP-beta-L-fucose = an alpha-Neu5Ac-(2->3)-beta-D-Gal-(1->4)-beta-D-GlcNAc-(1->3)-beta-D-Gal-(1->4)-[alpha-L-Fuc-(1->3)]-beta-D-GlcNAc derivative + GDP + H(+) [RHEA:68044]
  alpha-N-glycoloylneuraminosyl-(2->3)-beta-D-galactosyl-(1->4)-N-acetyl-beta-D-glucosaminyl-(1->3)-beta-D-galactosyl-(1->4)-N-acetyl-beta-D-glucosaminyl-(1->3)-beta-D-galactosyl-(1->4)-beta-D-glucosyl-(1<->1')-ceramide + GDP-beta-L-fucose = alpha-N-glycoloylneuraminosyl-(2->3)-beta-D-galactosyl-(1->4)-N-acetyl-beta-D-glucosaminyl-(1->3)-beta-D-galactosyl-(1->4)-[alpha-L-fucosyl-(1->3)]-N-acetyl-beta-D-glucosaminyl-(1->3)-beta-D-galactosyl-(1->4)-beta-D-glucosyl-(1<->1')-ceramide + GDP + H(+) [RHEA:48388]
  an alpha-L-Fuc-(1->2)-beta-D-Gal-(1->4)-beta-D-GlcNAc derivative + GDP-beta-L-fucose = an alpha-L-Fuc-(1->2)-beta-D-Gal-(1->4)-[alpha-L-Fuc-(1->3)]-beta-D-GlcNAc derivative + GDP + H(+) [RHEA:77191]
  alpha-D-galactosyl-(1->3)-beta-D-galactosyl-(1->4)-N-acetyl-beta-D-glucosaminyl-(1->3)-beta-D-galactosyl-(1->4)-beta-D-glucosyl-(1<->1')-ceramide + GDP-beta-L-fucose = a neolactoside IV(3)-alpha-Gal,III(3)-alpha-Fuc-nLc4Cer + GDP + H(+) [RHEA:48380]
  beta-D-Gal-(1->4)-beta-D-GlcNAc-(1->3)-beta-D-Gal-(1->4)-D-Glc + GDP-beta-L-fucose = beta-D-Gal-(1->4)-[alpha-L-Fuc-(1->3)]-beta-D-GlcNAc-(1->3)-beta-D-Gal-(1->4)-D-Glc + GDP + H(+) [RHEA:77187]
Member: 4-galactosyl-N-acetylglucosaminide 3-alpha-L-fucosyltransferase (EC 2.4.1.152). Genes: ENSHBUG00000007402.1 (A0A3Q3BTH5)
  an N-acetyl-alpha-neuraminyl-(2->3)-beta-D-galactosyl-(1->4)-N-acetyl-beta-D-glucosaminyl derivative + GDP-beta-L-fucose = an alpha-Neu5Ac-(2->3)-beta-D-Gal-(1->4)-[alpha-L-Fuc-(1->3)]-beta-D-GlcNAc derivative + GDP + H(+) [RHEA:56076]
  a beta-D-galactosyl-(1->4)-N-acetyl-beta-D-glucosaminyl derivative + GDP-beta-L-fucose = a beta-D-galactosyl-(1->4)-[alpha-L-fucosyl-(1->3)]-N-acetyl-beta-D-glucosaminyl derivative + GDP + H(+) [RHEA:14257]
  a neolactoside nLc4Cer + GDP-beta-L-fucose = a neolactoside III(3)-alpha-Fuc-nLc4Cer + GDP + H(+) [RHEA:48376]
  an alpha-Neu5Ac-(2->3)-beta-D-Gal-(1->4)-beta-D-GlcNAc-(1->3)-beta-D-Gal-(1->4)-beta-D-GlcNAc derivative + GDP-beta-L-fucose = an alpha-Neu5Ac-(2->3)-beta-D-Gal-(1->4)-beta-D-GlcNAc-(1->3)-beta-D-Gal-(1->4)-[alpha-L-Fuc-(1->3)]-beta-D-GlcNAc derivative + GDP + H(+) [RHEA:68044]
  beta-D-Gal-(1->4)-beta-D-GlcNAc-(1->3)-beta-D-Gal-(1->4)-D-Glc + GDP-beta-L-fucose = beta-D-Gal-(1->4)-[alpha-L-Fuc-(1->3)]-beta-D-GlcNAc-(1->3)-beta-D-Gal-(1->4)-D-Glc + GDP + H(+) [RHEA:77187]
  an alpha-L-Fuc-(1->2)-beta-D-Gal-(1->4)-beta-D-GlcNAc derivative + GDP-beta-L-fucose = an alpha-L-Fuc-(1->2)-beta-D-Gal-(1->4)-[alpha-L-Fuc-(1->3)]-beta-D-GlcNAc derivative + GDP + H(+) [RHEA:77191]
  alpha-N-glycoloylneuraminosyl-(2->3)-beta-D-galactosyl-(1->4)-N-acetyl-beta-D-glucosaminyl-(1->3)-beta-D-galactosyl-(1->4)-N-acetyl-beta-D-glucosaminyl-(1->3)-beta-D-galactosyl-(1->4)-beta-D-glucosyl-(1<->1')-ceramide + GDP-beta-L-fucose = alpha-N-glycoloylneuraminosyl-(2->3)-beta-D-galactosyl-(1->4)-N-acetyl-beta-D-glucosaminyl-(1->3)-beta-D-galactosyl-(1->4)-[alpha-L-fucosyl-(1->3)]-N-acetyl-beta-D-glucosaminyl-(1->3)-beta-D-galactosyl-(1->4)-beta-D-glucosyl-(1<->1')-ceramide + GDP + H(+) [RHEA:48388]
  alpha-D-galactosyl-(1->3)-beta-D-galactosyl-(1->4)-N-acetyl-beta-D-glucosaminyl-(1->3)-beta-D-galactosyl-(1->4)-beta-D-glucosyl-(1<->1')-ceramide + GDP-beta-L-fucose = a neolactoside IV(3)-alpha-Gal,III(3)-alpha-Fuc-nLc4Cer + GDP + H(+) [RHEA:48380]
Member: 4-galactosyl-N-acetylglucosaminide 3-alpha-L-fucosyltransferase (EC 2.4.1.152). Genes: ENSHBUG00000007402.1 (A0A3Q2WSW4)
  an N-acetyl-alpha-neuraminyl-(2->3)-beta-D-galactosyl-(1->4)-N-acetyl-beta-D-glucosaminyl derivative + GDP-beta-L-fucose = an alpha-Neu5Ac-(2->3)-beta-D-Gal-(1->4)-[alpha-L-Fuc-(1->3)]-beta-D-GlcNAc derivative + GDP + H(+) [RHEA:56076]
  a beta-D-galactosyl-(1->4)-N-acetyl-beta-D-glucosaminyl derivative + GDP-beta-L-fucose = a beta-D-galactosyl-(1->4)-[alpha-L-fucosyl-(1->3)]-N-acetyl-beta-D-glucosaminyl derivative + GDP + H(+) [RHEA:14257]
  a neolactoside nLc4Cer + GDP-beta-L-fucose = a neolactoside III(3)-alpha-Fuc-nLc4Cer + GDP + H(+) [RHEA:48376]
  an alpha-Neu5Ac-(2->3)-beta-D-Gal-(1->4)-beta-D-GlcNAc-(1->3)-beta-D-Gal-(1->4)-beta-D-GlcNAc derivative + GDP-beta-L-fucose = an alpha-Neu5Ac-(2->3)-beta-D-Gal-(1->4)-beta-D-GlcNAc-(1->3)-beta-D-Gal-(1->4)-[alpha-L-Fuc-(1->3)]-beta-D-GlcNAc derivative + GDP + H(+) [RHEA:68044]
  an alpha-L-Fuc-(1->2)-beta-D-Gal-(1->4)-beta-D-GlcNAc derivative + GDP-beta-L-fucose = an alpha-L-Fuc-(1->2)-beta-D-Gal-(1->4)-[alpha-L-Fuc-(1->3)]-beta-D-GlcNAc derivative + GDP + H(+) [RHEA:77191]
  beta-D-Gal-(1->4)-beta-D-GlcNAc-(1->3)-beta-D-Gal-(1->4)-D-Glc + GDP-beta-L-fucose = beta-D-Gal-(1->4)-[alpha-L-Fuc-(1->3)]-beta-D-GlcNAc-(1->3)-beta-D-Gal-(1->4)-D-Glc + GDP + H(+) [RHEA:77187]
  alpha-N-glycoloylneuraminosyl-(2->3)-beta-D-galactosyl-(1->4)-N-acetyl-beta-D-glucosaminyl-(1->3)-beta-D-galactosyl-(1->4)-N-acetyl-beta-D-glucosaminyl-(1->3)-beta-D-galactosyl-(1->4)-beta-D-glucosyl-(1<->1')-ceramide + GDP-beta-L-fucose = alpha-N-glycoloylneuraminosyl-(2->3)-beta-D-galactosyl-(1->4)-N-acetyl-beta-D-glucosaminyl-(1->3)-beta-D-galactosyl-(1->4)-[alpha-L-fucosyl-(1->3)]-N-acetyl-beta-D-glucosaminyl-(1->3)-beta-D-galactosyl-(1->4)-beta-D-glucosyl-(1<->1')-ceramide + GDP + H(+) [RHEA:48388]
  alpha-D-galactosyl-(1->3)-beta-D-galactosyl-(1->4)-N-acetyl-beta-D-glucosaminyl-(1->3)-beta-D-galactosyl-(1->4)-beta-D-glucosyl-(1<->1')-ceramide + GDP-beta-L-fucose = a neolactoside IV(3)-alpha-Gal,III(3)-alpha-Fuc-nLc4Cer + GDP + H(+) [RHEA:48380]
Member: 4-galactosyl-N-acetylglucosaminide 3-alpha-L-fucosyltransferase (EC 2.4.1.152). Genes: ENSHBUG00000007402.1 (A0A3Q2V4X5)
  an N-acetyl-alpha-neuraminyl-(2->3)-beta-D-galactosyl-(1->4)-N-acetyl-beta-D-glucosaminyl derivative + GDP-beta-L-fucose = an alpha-Neu5Ac-(2->3)-beta-D-Gal-(1->4)-[alpha-L-Fuc-(1->3)]-beta-D-GlcNAc derivative + GDP + H(+) [RHEA:56076]
  a beta-D-galactosyl-(1->4)-N-acetyl-beta-D-glucosaminyl derivative + GDP-beta-L-fucose = a beta-D-galactosyl-(1->4)-[alpha-L-fucosyl-(1->3)]-N-acetyl-beta-D-glucosaminyl derivative + GDP + H(+) [RHEA:14257]
  an alpha-Neu5Ac-(2->3)-beta-D-Gal-(1->4)-beta-D-GlcNAc-(1->3)-beta-D-Gal-(1->4)-beta-D-GlcNAc derivative + GDP-beta-L-fucose = an alpha-Neu5Ac-(2->3)-beta-D-Gal-(1->4)-beta-D-GlcNAc-(1->3)-beta-D-Gal-(1->4)-[alpha-L-Fuc-(1->3)]-beta-D-GlcNAc derivative + GDP + H(+) [RHEA:68044]
  a neolactoside nLc4Cer + GDP-beta-L-fucose = a neolactoside III(3)-alpha-Fuc-nLc4Cer + GDP + H(+) [RHEA:48376]
  alpha-D-galactosyl-(1->3)-beta-D-galactosyl-(1->4)-N-acetyl-beta-D-glucosaminyl-(1->3)-beta-D-galactosyl-(1->4)-beta-D-glucosyl-(1<->1')-ceramide + GDP-beta-L-fucose = a neolactoside IV(3)-alpha-Gal,III(3)-alpha-Fuc-nLc4Cer + GDP + H(+) [RHEA:48380]
  alpha-N-glycoloylneuraminosyl-(2->3)-beta-D-galactosyl-(1->4)-N-acetyl-beta-D-glucosaminyl-(1->3)-beta-D-galactosyl-(1->4)-N-acetyl-beta-D-glucosaminyl-(1->3)-beta-D-galactosyl-(1->4)-beta-D-glucosyl-(1<->1')-ceramide + GDP-beta-L-fucose = alpha-N-glycoloylneuraminosyl-(2->3)-beta-D-galactosyl-(1->4)-N-acetyl-beta-D-glucosaminyl-(1->3)-beta-D-galactosyl-(1->4)-[alpha-L-fucosyl-(1->3)]-N-acetyl-beta-D-glucosaminyl-(1->3)-beta-D-galactosyl-(1->4)-beta-D-glucosyl-(1<->1')-ceramide + GDP + H(+) [RHEA:48388]
  beta-D-Gal-(1->4)-beta-D-GlcNAc-(1->3)-beta-D-Gal-(1->4)-D-Glc + GDP-beta-L-fucose = beta-D-Gal-(1->4)-[alpha-L-Fuc-(1->3)]-beta-D-GlcNAc-(1->3)-beta-D-Gal-(1->4)-D-Glc + GDP + H(+) [RHEA:77187]
  an alpha-L-Fuc-(1->2)-beta-D-Gal-(1->4)-beta-D-GlcNAc derivative + GDP-beta-L-fucose = an alpha-L-Fuc-(1->2)-beta-D-Gal-(1->4)-[alpha-L-Fuc-(1->3)]-beta-D-GlcNAc derivative + GDP + H(+) [RHEA:77191]
Member: 4-galactosyl-N-acetylglucosaminide 3-alpha-L-fucosyltransferase (EC 2.4.1.152). Genes: ENSHBUG00000007402.1 (A0A3Q2WGM4)
  an N-acetyl-alpha-neuraminyl-(2->3)-beta-D-galactosyl-(1->4)-N-acetyl-beta-D-glucosaminyl derivative + GDP-beta-L-fucose = an alpha-Neu5Ac-(2->3)-beta-D-Gal-(1->4)-[alpha-L-Fuc-(1->3)]-beta-D-GlcNAc derivative + GDP + H(+) [RHEA:56076]
  a beta-D-galactosyl-(1->4)-N-acetyl-beta-D-glucosaminyl derivative + GDP-beta-L-fucose = a beta-D-galactosyl-(1->4)-[alpha-L-fucosyl-(1->3)]-N-acetyl-beta-D-glucosaminyl derivative + GDP + H(+) [RHEA:14257]
  an alpha-Neu5Ac-(2->3)-beta-D-Gal-(1->4)-beta-D-GlcNAc-(1->3)-beta-D-Gal-(1->4)-beta-D-GlcNAc derivative + GDP-beta-L-fucose = an alpha-Neu5Ac-(2->3)-beta-D-Gal-(1->4)-beta-D-GlcNAc-(1->3)-beta-D-Gal-(1->4)-[alpha-L-Fuc-(1->3)]-beta-D-GlcNAc derivative + GDP + H(+) [RHEA:68044]
  a neolactoside nLc4Cer + GDP-beta-L-fucose = a neolactoside III(3)-alpha-Fuc-nLc4Cer + GDP + H(+) [RHEA:48376]
  alpha-N-glycoloylneuraminosyl-(2->3)-beta-D-galactosyl-(1->4)-N-acetyl-beta-D-glucosaminyl-(1->3)-beta-D-galactosyl-(1->4)-N-acetyl-beta-D-glucosaminyl-(1->3)-beta-D-galactosyl-(1->4)-beta-D-glucosyl-(1<->1')-ceramide + GDP-beta-L-fucose = alpha-N-glycoloylneuraminosyl-(2->3)-beta-D-galactosyl-(1->4)-N-acetyl-beta-D-glucosaminyl-(1->3)-beta-D-galactosyl-(1->4)-[alpha-L-fucosyl-(1->3)]-N-acetyl-beta-D-glucosaminyl-(1->3)-beta-D-galactosyl-(1->4)-beta-D-glucosyl-(1<->1')-ceramide + GDP + H(+) [RHEA:48388]
  an alpha-L-Fuc-(1->2)-beta-D-Gal-(1->4)-beta-D-GlcNAc derivative + GDP-beta-L-fucose = an alpha-L-Fuc-(1->2)-beta-D-Gal-(1->4)-[alpha-L-Fuc-(1->3)]-beta-D-GlcNAc derivative + GDP + H(+) [RHEA:77191]
  beta-D-Gal-(1->4)-beta-D-GlcNAc-(1->3)-beta-D-Gal-(1->4)-D-Glc + GDP-beta-L-fucose = beta-D-Gal-(1->4)-[alpha-L-Fuc-(1->3)]-beta-D-GlcNAc-(1->3)-beta-D-Gal-(1->4)-D-Glc + GDP + H(+) [RHEA:77187]
  alpha-D-galactosyl-(1->3)-beta-D-galactosyl-(1->4)-N-acetyl-beta-D-glucosaminyl-(1->3)-beta-D-galactosyl-(1->4)-beta-D-glucosyl-(1<->1')-ceramide + GDP-beta-L-fucose = a neolactoside IV(3)-alpha-Gal,III(3)-alpha-Fuc-nLc4Cer + GDP + H(+) [RHEA:48380]
Member: 4-galactosyl-N-acetylglucosaminide 3-alpha-L-fucosyltransferase (EC 2.4.1.152). Genes: ENSHBUG00000007442.1 (A0A3Q2WIL9)
  an N-acetyl-alpha-neuraminyl-(2->3)-beta-D-galactosyl-(1->4)-N-acetyl-beta-D-glucosaminyl derivative + GDP-beta-L-fucose = an alpha-Neu5Ac-(2->3)-beta-D-Gal-(1->4)-[alpha-L-Fuc-(1->3)]-beta-D-GlcNAc derivative + GDP + H(+) [RHEA:56076]
  a beta-D-galactosyl-(1->4)-N-acetyl-beta-D-glucosaminyl derivative + GDP-beta-L-fucose = a beta-D-galactosyl-(1->4)-[alpha-L-fucosyl-(1->3)]-N-acetyl-beta-D-glucosaminyl derivative + GDP + H(+) [RHEA:14257]
  an alpha-Neu5Ac-(2->3)-beta-D-Gal-(1->4)-beta-D-GlcNAc-(1->3)-beta-D-Gal-(1->4)-beta-D-GlcNAc derivative + GDP-beta-L-fucose = an alpha-Neu5Ac-(2->3)-beta-D-Gal-(1->4)-beta-D-GlcNAc-(1->3)-beta-D-Gal-(1->4)-[alpha-L-Fuc-(1->3)]-beta-D-GlcNAc derivative + GDP + H(+) [RHEA:68044]
  a neolactoside nLc4Cer + GDP-beta-L-fucose = a neolactoside III(3)-alpha-Fuc-nLc4Cer + GDP + H(+) [RHEA:48376]
  beta-D-Gal-(1->4)-beta-D-GlcNAc-(1->3)-beta-D-Gal-(1->4)-D-Glc + GDP-beta-L-fucose = beta-D-Gal-(1->4)-[alpha-L-Fuc-(1->3)]-beta-D-GlcNAc-(1->3)-beta-D-Gal-(1->4)-D-Glc + GDP + H(+) [RHEA:77187]
  alpha-N-glycoloylneuraminosyl-(2->3)-beta-D-galactosyl-(1->4)-N-acetyl-beta-D-glucosaminyl-(1->3)-beta-D-galactosyl-(1->4)-N-acetyl-beta-D-glucosaminyl-(1->3)-beta-D-galactosyl-(1->4)-beta-D-glucosyl-(1<->1')-ceramide + GDP-beta-L-fucose = alpha-N-glycoloylneuraminosyl-(2->3)-beta-D-galactosyl-(1->4)-N-acetyl-beta-D-glucosaminyl-(1->3)-beta-D-galactosyl-(1->4)-[alpha-L-fucosyl-(1->3)]-N-acetyl-beta-D-glucosaminyl-(1->3)-beta-D-galactosyl-(1->4)-beta-D-glucosyl-(1<->1')-ceramide + GDP + H(+) [RHEA:48388]
  alpha-D-galactosyl-(1->3)-beta-D-galactosyl-(1->4)-N-acetyl-beta-D-glucosaminyl-(1->3)-beta-D-galactosyl-(1->4)-beta-D-glucosyl-(1<->1')-ceramide + GDP-beta-L-fucose = a neolactoside IV(3)-alpha-Gal,III(3)-alpha-Fuc-nLc4Cer + GDP + H(+) [RHEA:48380]
  an alpha-L-Fuc-(1->2)-beta-D-Gal-(1->4)-beta-D-GlcNAc derivative + GDP-beta-L-fucose = an alpha-L-Fuc-(1->2)-beta-D-Gal-(1->4)-[alpha-L-Fuc-(1->3)]-beta-D-GlcNAc derivative + GDP + H(+) [RHEA:77191]
Member: 4-galactosyl-N-acetylglucosaminide 3-alpha-L-fucosyltransferase (EC 2.4.1.152). Genes: ENSHBUG00000007402.1 (A0A3Q2V5N4)
  an N-acetyl-alpha-neuraminyl-(2->3)-beta-D-galactosyl-(1->4)-N-acetyl-beta-D-glucosaminyl derivative + GDP-beta-L-fucose = an alpha-Neu5Ac-(2->3)-beta-D-Gal-(1->4)-[alpha-L-Fuc-(1->3)]-beta-D-GlcNAc derivative + GDP + H(+) [RHEA:56076]
  a beta-D-galactosyl-(1->4)-N-acetyl-beta-D-glucosaminyl derivative + GDP-beta-L-fucose = a beta-D-galactosyl-(1->4)-[alpha-L-fucosyl-(1->3)]-N-acetyl-beta-D-glucosaminyl derivative + GDP + H(+) [RHEA:14257]
  an alpha-Neu5Ac-(2->3)-beta-D-Gal-(1->4)-beta-D-GlcNAc-(1->3)-beta-D-Gal-(1->4)-beta-D-GlcNAc derivative + GDP-beta-L-fucose = an alpha-Neu5Ac-(2->3)-beta-D-Gal-(1->4)-beta-D-GlcNAc-(1->3)-beta-D-Gal-(1->4)-[alpha-L-Fuc-(1->3)]-beta-D-GlcNAc derivative + GDP + H(+) [RHEA:68044]
  a neolactoside nLc4Cer + GDP-beta-L-fucose = a neolactoside III(3)-alpha-Fuc-nLc4Cer + GDP + H(+) [RHEA:48376]
  an alpha-L-Fuc-(1->2)-beta-D-Gal-(1->4)-beta-D-GlcNAc derivative + GDP-beta-L-fucose = an alpha-L-Fuc-(1->2)-beta-D-Gal-(1->4)-[alpha-L-Fuc-(1->3)]-beta-D-GlcNAc derivative + GDP + H(+) [RHEA:77191]
  beta-D-Gal-(1->4)-beta-D-GlcNAc-(1->3)-beta-D-Gal-(1->4)-D-Glc + GDP-beta-L-fucose = beta-D-Gal-(1->4)-[alpha-L-Fuc-(1->3)]-beta-D-GlcNAc-(1->3)-beta-D-Gal-(1->4)-D-Glc + GDP + H(+) [RHEA:77187]
  alpha-D-galactosyl-(1->3)-beta-D-galactosyl-(1->4)-N-acetyl-beta-D-glucosaminyl-(1->3)-beta-D-galactosyl-(1->4)-beta-D-glucosyl-(1<->1')-ceramide + GDP-beta-L-fucose = a neolactoside IV(3)-alpha-Gal,III(3)-alpha-Fuc-nLc4Cer + GDP + H(+) [RHEA:48380]
  alpha-N-glycoloylneuraminosyl-(2->3)-beta-D-galactosyl-(1->4)-N-acetyl-beta-D-glucosaminyl-(1->3)-beta-D-galactosyl-(1->4)-N-acetyl-beta-D-glucosaminyl-(1->3)-beta-D-galactosyl-(1->4)-beta-D-glucosyl-(1<->1')-ceramide + GDP-beta-L-fucose = alpha-N-glycoloylneuraminosyl-(2->3)-beta-D-galactosyl-(1->4)-N-acetyl-beta-D-glucosaminyl-(1->3)-beta-D-galactosyl-(1->4)-[alpha-L-fucosyl-(1->3)]-N-acetyl-beta-D-glucosaminyl-(1->3)-beta-D-galactosyl-(1->4)-beta-D-glucosyl-(1<->1')-ceramide + GDP + H(+) [RHEA:48388]
Member: 4-galactosyl-N-acetylglucosaminide 3-alpha-L-fucosyltransferase (EC 2.4.1.152). Genes: ENSHBUG00000002156.1 (A0A3Q2V1Q3)
  an N-acetyl-alpha-neuraminyl-(2->3)-beta-D-galactosyl-(1->4)-N-acetyl-beta-D-glucosaminyl derivative + GDP-beta-L-fucose = an alpha-Neu5Ac-(2->3)-beta-D-Gal-(1->4)-[alpha-L-Fuc-(1->3)]-beta-D-GlcNAc derivative + GDP + H(+) [RHEA:56076]
  a beta-D-galactosyl-(1->4)-N-acetyl-beta-D-glucosaminyl derivative + GDP-beta-L-fucose = a beta-D-galactosyl-(1->4)-[alpha-L-fucosyl-(1->3)]-N-acetyl-beta-D-glucosaminyl derivative + GDP + H(+) [RHEA:14257]
  an alpha-Neu5Ac-(2->3)-beta-D-Gal-(1->4)-beta-D-GlcNAc-(1->3)-beta-D-Gal-(1->4)-beta-D-GlcNAc derivative + GDP-beta-L-fucose = an alpha-Neu5Ac-(2->3)-beta-D-Gal-(1->4)-beta-D-GlcNAc-(1->3)-beta-D-Gal-(1->4)-[alpha-L-Fuc-(1->3)]-beta-D-GlcNAc derivative + GDP + H(+) [RHEA:68044]
  an alpha-Neu5Ac-(2->3)-beta-D-Gal-(1->4)-beta-D-GlcNAc6S derivative + GDP-beta-L-fucose = an alpha-Neu5Ac-(2->3)-beta-D-Gal-(1->4)-[alpha-L-Fuc-(1->3)]-beta-D-GlcNAc6S derivative + GDP + H(+) [RHEA:62004]
Member. Genes: ENSHBUG00000022024.1 (A0A3Q2W544), ENSHBUG00000005999.1 (A0A3Q2WH07)
  N(4)-(alpha-D-Man-(1->2)-alpha-D-Man-(1->2)-alpha-D-Man-(1->3)-[alpha-D-Man-(1->2)-alpha-D-Man-(1->3)-[alpha-D-Man-(1->2)-alpha-D-Man-(1->6)]-alpha-D-Man-(1->6)]-beta-D-Man-(1->4)-beta-D-GlcNAc-(1->4)-beta-D-GlcNAc)-L-asparaginyl-[protein] (N-glucan mannose isomer 9A1,2,3B1,2,3) + UDP-alpha-D-glucose = N(4)-(alpha-D-Glc-(1->3)-alpha-D-Man-(1->2)-alpha-D-Man-(1->2)-alpha-D-Man-(1->3)-[alpha-D-Man-(1->2)-alpha-D-Man-(1->3)-[alpha-D-Man-(1->2)-alpha-D-Man-(1->6)]-alpha-D-Man-(1->6)]-beta-D-Man-(1->4)-beta-D-GlcNAc-(1->4)-beta-D-GlcNAc)-L-asparaginyl-[protein] + UDP + H(+) [RHEA:61304]
Member: peptide-O-fucosyltransferase (EC 2.4.1.221). Genes: ENSHBUG00000001600.1 (A0A3Q2W838), ENSHBUG00000006806.1 (A0A3Q2WI98)
  L-threonyl-[protein] + GDP-beta-L-fucose = 3-O-(alpha-L-fucosyl)-L-threonyl-[protein] + GDP + H(+) [RHEA:70491]
  L-seryl-[protein] + GDP-beta-L-fucose = 3-O-(alpha-L-fucosyl)-L-seryl-[protein] + GDP + H(+) [RHEA:63644]
Member: polyprenal reductase (EC 1.3.1.94); 3-oxo-5alpha-steroid 4-dehydrogenase (NADP(+)) (EC 1.3.1.22). Genes: ENSHBUG00000015146.1 (A0A3Q2VXV2)
  a di-trans,poly-cis-dolichal + NADP(+) = a di-trans,poly-cis-polyprenal + NADPH + H(+) [RHEA:80727]
  androst-4-ene-3,17-dione + NADPH + H(+) = 5alpha-androstan-3,17-dione + NADP(+) [RHEA:50816]
  17beta-hydroxy-5alpha-androstan-3-one + NADP(+) = testosterone + NADPH + H(+) [RHEA:50820]
  a 3-oxo-5alpha-steroid + NADP(+) = a 3-oxo-Delta(4)-steroid + NADPH + H(+) [RHEA:54384]
Member: polyprenal reductase (EC 1.3.1.94); 3-oxo-5alpha-steroid 4-dehydrogenase (NADP(+)) (EC 1.3.1.22). Genes: ENSHBUG00000015146.1 (A0A3Q3C495)
  a di-trans,poly-cis-dolichal + NADP(+) = a di-trans,poly-cis-polyprenal + NADPH + H(+) [RHEA:80727]
  a 3-oxo-5alpha-steroid + NADP(+) = a 3-oxo-Delta(4)-steroid + NADPH + H(+) [RHEA:54384]
  androst-4-ene-3,17-dione + NADPH + H(+) = 5alpha-androstan-3,17-dione + NADP(+) [RHEA:50816]
  17beta-hydroxy-5alpha-androstan-3-one + NADP(+) = testosterone + NADPH + H(+) [RHEA:50820]
Other members. Genes: ENSHBUG00000003200.1 (A0A3Q2UW35), ENSHBUG00000003648.1 (A0A3Q2UWZ3), ENSHBUG00000003682.1 (A0A3Q2UX29), ENSHBUG00000004386.1 (A0A3Q2UYB2), ENSHBUG00000006643.1 (A0A3Q2V2X1), ENSHBUG00000003828.1 (A0A3Q2V5H3), ENSHBUG00000009025.1 (A0A3Q2V8H6), ENSHBUG00000010367.1 (A0A3Q2VDG9), ENSHBUG00000012835.1 (A0A3Q2VJ67), ENSHBUG00000010827.1 (A0A3Q2VMC1), ENSHBUG00000000985.1 (A0A3Q2VQX1), ENSHBUG00000001005.1 (A0A3Q2VTD1), ENSHBUG00000018695.1 (A0A3Q2VVY8), ENSHBUG00000018069.1 (A0A3Q2VWA5), ENSHBUG00000019040.1 (A0A3Q2VWI8), ENSHBUG00000019319.1 (A0A3Q2VZ82), ENSHBUG00000018122.1 (A0A3Q2W4T0), ENSHBUG00000020449.1 (A0A3Q2WA46), ENSHBUG00000001642.1 (A0A3Q2WAB2), ENSHBUG00000005006.1 (A0A3Q2WP31), ENSHBUG00000013111.1 (A0A3Q2WQW9), ENSHBUG00000017713.1 (A0A3Q2WXN9), ENSHBUG00000016948.1 (A0A3Q2WYX3), ENSHBUG00000011650.1 (A0A3Q2WZV6), ENSHBUG00000019369.1 (A0A3Q2X072), ENSHBUG00000021627.1 (A0A3Q2X3P5), ENSHBUG00000019420.1 (A0A3Q2XBW2), ENSHBUG00000020711.1 (A0A3Q2XE30), ENSHBUG00000005815.1 (A0A3Q3BR71), ENSHBUG00000019334.1 (A0A3Q3C9T4), ENSHBUG00000003474.1 (A0A3Q3CHZ2), ENSHBUG00000018110.1 (A0A3Q3CW20)

Pathway: protein glycosylation (protein modification) in Haplochromis burtoni.
